Protein homeostasis > ubiquitin-proteasome system > ubiquitin-fold protein conjugation > SUMO conjugation (sumoylation)
Physcomitrium patens, MapMan bin assignment (PLAZA 5.0)

Identifier: 19.2.2.2
Parent bin: Protein homeostasis > ubiquitin-proteasome system > ubiquitin-fold protein conjugation
Child terms with annotated genes: Protein homeostasis > ubiquitin-proteasome system > ubiquitin-fold protein conjugation > SUMO conjugation (sumoylation) > ubiquitin-fold protein (SUMO) (6); Protein homeostasis > ubiquitin-proteasome system > ubiquitin-fold protein conjugation > SUMO conjugation (sumoylation) > SUMO activating E1 heterodimer (3); Protein homeostasis > ubiquitin-proteasome system > ubiquitin-fold protein conjugation > SUMO conjugation (sumoylation) > SUMO conjugation E2 enzyme (SCE1) (2); Protein homeostasis > ubiquitin-proteasome system > ubiquitin-fold protein conjugation > SUMO conjugation (sumoylation) > SUMO E3 ligase activities (9); Protein homeostasis > ubiquitin-proteasome system > ubiquitin-fold protein conjugation > SUMO conjugation (sumoylation) > SUMO chain-forming-ligase E4 enzyme (PIAL) (1)

Protein homeostasis > ubiquitin-proteasome system > ubiquitin-fold protein conjugation > SUMO conjugation (sumoylation) > ubiquitin-fold protein (SUMO) (6):
- LOC112292213 (phosphatidylinositol 4-kinase gamma 4)
- Pp3c6_10360
- LOC112295715 (uncharacterized LOC112295715)
- LOC112290985 (uncharacterized LOC112290985)
- LOC112286386 (phosphatidylinositol 4-kinase gamma 4)
- LOC112288747 (small ubiquitin-related modifier 1)

Protein homeostasis > ubiquitin-proteasome system > ubiquitin-fold protein conjugation > SUMO conjugation (sumoylation) > SUMO activating E1 heterodimer (3):
Pp3c16_16590, LOC112274556, LOC112278370

Protein homeostasis > ubiquitin-proteasome system > ubiquitin-fold protein conjugation > SUMO conjugation (sumoylation) > SUMO conjugation E2 enzyme (SCE1) (2):
LOC112276789 LOC112285347

Protein homeostasis > ubiquitin-proteasome system > ubiquitin-fold protein conjugation > SUMO conjugation (sumoylation) > SUMO E3 ligase activities (9):
LOC112276935, LOC112275508, Pp3c20_14150, Pp3c20_12000, LOC112285676, Pp3c20_14153, LOC112275217, LOC112275894, LOC112275664

Protein homeostasis > ubiquitin-proteasome system > ubiquitin-fold protein conjugation > SUMO conjugation (sumoylation) > SUMO chain-forming-ligase E4 enzyme (PIAL) (1):
LOC112277401
